# Cytoskeleton organisation > nuclear dynamics > nuclear movement > SUN-WIP cytoskeleton-nucleoskeleton-linker complex

Organism: Aegilops tauschii
Source: MapMan bin assignment (PLAZA 5.0)

Cytoskeleton organisation > nuclear dynamics > nuclear movement > SUN-WIP cytoskeleton-nucleoskeleton-linker complex > inner nuclear envelope component Cter-SUN (2):
AET1Gv20222600, AET3Gv20417000

Cytoskeleton organisation > nuclear dynamics > nuclear movement > SUN-WIP cytoskeleton-nucleoskeleton-linker complex > outer nuclear envelope component WIP (3):
- AET2Gv20749600
- AET7Gv20589100
- AET5Gv20604400

Identifier: 20.4.2.1
Parent bin: Cytoskeleton organisation > nuclear dynamics > nuclear movement
Child terms with annotated genes: Cytoskeleton organisation > nuclear dynamics > nuclear movement > SUN-WIP cytoskeleton-nucleoskeleton-linker complex > inner nuclear envelope component Cter-SUN (2); Cytoskeleton organisation > nuclear dynamics > nuclear movement > SUN-WIP cytoskeleton-nucleoskeleton-linker complex > outer nuclear envelope component WIP (3)
